# Multi-process regulation > RAM (Regulation of Ace2 and Morphogenesis) signalling > scaffold component (MO25)

Organism: Hordeum vulgare
Source: MapMan bin assignment (PLAZA 5.0)

Genes assigned to this bin (4):
Horvu_MOREX_2H01G164000, Horvu_MOREX_2H01G242100, Horvu_MOREX_3H01G546200, Horvu_MOREX_4H01G437000

Identifier: 27.12.4
Parent bin: Multi-process regulation > RAM (Regulation of Ace2 and Morphogenesis) signalling
